S-adenosylmethioninamine biosynthesis in Huiozyma naganishii CBS 8797

Class: Amine and polyamine biosynthesis. Proteins placed by automatic annotation (unreviewed entries).

Other members. Genes: KNAG0J00530 (KNAG_0J00530, J7SAG1)
